Pathway: Peroxisome - Nocardioides euryhalodurans
KEGG pathway noy04146
Organism: Nocardioides euryhalodurans (Prokaryotes > Bacteria > Actinomycetota > Nocardioides)
The steps and any description are KEGG's general ones. This genome's genes are matched to them by orthology.
Class: Cellular Processes > Transport and catabolism

Peroxisomes are essential organelles that play a key role in redox signalling and lipid homeostasis. They contribute to many crucial metabolic processes such as fatty acid oxidation, biosynthesis of ether lipids and free radical detoxification. The biogenesis of peroxisomes starts with the early peroxins PEX3, PEX16 and PEX19 and proceeds via several steps. The import of membrane proteins into peroxisomes needs PEX19 for recognition, targeting and insertion via docking at PEX3. Matrix proteins in the cytosol are recognized by peroxisomal targeting signals (PTS) and transported to the docking complex at the peroxisomal membrane. Peroxisomes' deficiencies lead to severe and often fatal inherited peroxisomal disorders (PD). PDs are usually classified in two groups. The first group is disorders of peroxisome biogenesis which include Zellweger syndrome, and the second group is single peroxisomal enzyme deficiencies.

Genes:
- EXE57_12680: CoA transferase [K01796; EC 5.1.99.4]
- EXE57_10035: acyl-CoA oxidase [K00232; EC 1.3.3.6]
- EXE57_04730: long-chain fatty acid--CoA ligase [K01897; EC 6.2.1.3]
- EXE57_09750: AMP-dependent synthetase [K01897; EC 6.2.1.3]
- EXE57_13995: long-chain fatty acid--CoA ligase [K01897; EC 6.2.1.3]
- EXE57_19365: long-chain fatty acid--CoA ligase [K01897; EC 6.2.1.3]
- nudC (EXE57_06115): NAD(+) diphosphatase [K03426; EC 3.6.1.22]
- EXE57_12640: FAD-binding oxidoreductase [K00803; EC 2.5.1.26]
- EXE57_16520: aminotransferase class V-fold PLP-dependent enzyme [K00830; EC 2.6.1.44, 2.6.1.45, 2.6.1.51]
- EXE57_18540: alanine--glyoxylate aminotransferase family protein [K00830; EC 2.6.1.44, 2.6.1.45, 2.6.1.51]
- EXE57_05075: FAD-dependent oxidoreductase [K00273; EC 1.4.3.3]
- EXE57_07270: NADP-dependent isocitrate dehydrogenase [K00031; EC 1.1.1.42]
- EXE57_11295: hydroxymethylglutaryl-CoA lyase [K01640; EC 4.1.3.4]
- EXE57_11745: hydroxymethylglutaryl-CoA lyase [K01640; EC 4.1.3.4]
- EXE57_01590: catalase [K03781; EC 1.11.1.6]
- EXE57_03035: superoxide dismutase family protein [K04565; EC 1.15.1.1]
